# Galactose metabolism - Mycobacterium kiyosense
KEGG pathway mky00052
Organism: Mycobacterium kiyosense (Prokaryotes > Bacteria > Actinomycetota > Mycobacterium)
The steps and any description are KEGG's general ones. This genome's genes are matched to them by orthology.
Only part of this genome's gene assignments is listed here.
Class: Metabolism > Carbohydrate metabolism

## UDP-Galf biosynthesis, UDP-Glc => UDP-Galf (module M01004, complete in this genome)
Step 1: UDP-glucose <=> UDP-alpha-D-galactose (R00291, EC 5.1.3.2). Catalysed by UDP-glucose 4-epimerase: IWGMT90018_08320, galE1 (IWGMT90018_58240).
Step 2: UDP-alpha-D-galactose <=> UDP-alpha-D-galactofuranose (R00505, EC 5.4.99.9). Catalysed by UDP-galactopyranose mutase: glf (IWGMT90018_61560).

## Further reactions
- D-Galactose <=> alpha-D-Galactose (R10619, EC 5.1.3.3). Catalysed by aldose 1-epimerase: IWGMT90018_06660.
- D-Tagatose 6-phosphate <=> D-Tagatose 1,6-bisphosphate. D-Tagatose 6-phosphate + ATP <=> D-Tagatose 1,6-bisphosphate + ADP (R03236, EC 2.7.1.11). Catalysed by 6-phosphofructokinase 2: pfkB (IWGMT90018_23020); ATP-dependent phosphofructokinase / diphosphate-dependent phosphofructokinase: pfkA (IWGMT90018_18370).
- D-Tagatose 6-phosphate <=> D-Tagatose 1,6-bisphosphate. CTP + D-Tagatose 6-phosphate <=> CDP + D-Tagatose 1,6-bisphosphate (R03237, EC 2.7.1.11). Catalysed by 6-phosphofructokinase 2: pfkB.
- D-Tagatose 6-phosphate <=> D-Tagatose 1,6-bisphosphate. UTP + D-Tagatose 6-phosphate <=> UDP + D-Tagatose 1,6-bisphosphate (R03238, EC 2.7.1.11). Catalysed by 6-phosphofructokinase 2: pfkB.
- D-Tagatose 6-phosphate <=> D-Tagatose 1,6-bisphosphate. ITP + D-Tagatose 6-phosphate <=> IDP + D-Tagatose 1,6-bisphosphate (R03239, EC 2.7.1.11). Catalysed by 6-phosphofructokinase 2: pfkB.
- alpha-D-Glucose <=> alpha-D-Glucose 6-phosphate. ATP + alpha-D-Glucose <=> ADP + alpha-D-Glucose 6-phosphate (R01786, EC 2.7.1.2). Catalysed by glucokinase: IWGMT90018_09820.
- Sucrose => D-Glucose + D-Fructose. Sucrose + H2O <=> D-Fructose + D-Glucose (R00801, EC 3.2.1.20). Catalysed by alpha-glucosidase: aglA (IWGMT90018_20090).
- D-Glucose 1-phosphate <=> UDP-glucose. UTP + D-Glucose 1-phosphate <=> Diphosphate + UDP-glucose (R00289, EC 2.7.7.9). Catalysed by UTP--glucose-1-phosphate uridylyltransferase: galU (IWGMT90018_52100).
- D-Glucose 1-phosphate <=> alpha-D-Glucose 6-phosphate (R00959, EC 5.4.2.2). Catalysed by phosphoglucomutase: pgmA (IWGMT90018_17080).

## Modules complete in this genome
- UDP-Galf biosynthesis, UDP-Glc => UDP-Galf (M01004)
